A KEGG organism pathway
Organism: Aeromicrobium yanjiei (Prokaryotes > Bacteria > Actinomycetota > Aeromicrobium)
Genes are placed on KEGG's reference pathway by orthology. The organism may not use every step.

Reaction sequence 1
Step 1: beta-D-Glucose 6-phosphate => D-Glucono-1,5-lactone 6-phosphate. beta-D-Glucose 6-phosphate + NADP+ <=> D-Glucono-1,5-lactone 6-phosphate + NADPH + H+ (R02736, EC 1.1.1.363, 1.1.1.49). Catalysed by glucose-6-phosphate 1-dehydrogenase: zwf (GEV26_14590), zwf (GEV26_14535), GEV26_07915. Alternatively: beta-D-Glucose 6-phosphate + NAD+ <=> D-Glucono-1,5-lactone 6-phosphate + NADH + H+ (R10907, EC 1.1.1.363). Catalysed by glucose-6-phosphate 1-dehydrogenase: zwf, GEV26_07915.
Step 2: D-Glucono-1,5-lactone 6-phosphate => 6-Phospho-D-gluconate. D-Glucono-1,5-lactone 6-phosphate + H2O <=> 6-Phospho-D-gluconate (R02035, EC 3.1.1.31). Catalysed by 6-phosphogluconolactonase: pgl (GEV26_07905).
Step 3: 6-Phospho-D-gluconate => D-Ribulose 5-phosphate. 6-Phospho-D-gluconate + NADP+ <=> D-Ribulose 5-phosphate + CO2 + NADPH + H+ (R01528, EC 1.1.1.44). Catalysed by 6-phosphogluconate dehydrogenase: gnd (GEV26_00245). Alternatively: 6-Phospho-D-gluconate + NAD+ <=> D-Ribulose 5-phosphate + CO2 + NADH + H+ (R10221, EC 1.1.1.343). Catalysed by 6-phosphogluconate dehydrogenase: gnd.
Step 4: D-Ribulose 5-phosphate <=> D-Xylulose 5-phosphate (R01529, EC 5.1.3.1). Catalysed by ribulose-phosphate 3-epimerase: rpe (GEV26_10075).
Step 5: From the product of step 3: D-Ribulose 5-phosphate <=> D-Ribose 5-phosphate. D-Ribose 5-phosphate <=> D-Ribulose 5-phosphate (R01056, EC 5.3.1.6). Catalysed by ribose 5-phosphate isomerase B: GEV26_05115.
Step 6: D-Ribose 5-phosphate + D-Xylulose 5-phosphate <=> Sedoheptulose 7-phosphate + D-Glyceraldehyde 3-phosphate. Sedoheptulose 7-phosphate + D-Glyceraldehyde 3-phosphate <=> D-Ribose 5-phosphate + D-Xylulose 5-phosphate (R01641, EC 2.2.1.1). Catalysed by transketolase: GEV26_07930.
Step 7: Sedoheptulose 7-phosphate + D-Glyceraldehyde 3-phosphate <=> D-Erythrose 4-phosphate + D-Fructose 6-phosphate (R08575, EC 2.2.1.2). Catalysed by transaldolase: tal (GEV26_07925).
Step 8: D-Erythrose 4-phosphate + D-Xylulose 5-phosphate <=> D-Fructose 6-phosphate + D-Glyceraldehyde 3-phosphate. D-Fructose 6-phosphate + D-Glyceraldehyde 3-phosphate <=> D-Erythrose 4-phosphate + D-Xylulose 5-phosphate (R01067, EC 2.2.1.1). Catalysed by transketolase: GEV26_07930.
Step 9: D-Fructose 6-phosphate <=> alpha-D-Glucose 6-phosphate. alpha-D-Glucose 6-phosphate <=> D-Fructose 6-phosphate (R13199, EC 5.3.1.9). Catalysed by glucose-6-phosphate isomerase: GEV26_07920.
Step 10: alpha-D-Glucose 6-phosphate <=> beta-D-Glucose 6-phosphate (R02739, EC 5.3.1.9). Catalysed by glucose-6-phosphate isomerase: GEV26_07920.

Reaction sequence 2 (genes listed for only part of it)
Step 1: D-Ribulose 5-phosphate + Formaldehyde <=> D-arabino-Hex-3-ulose 6-phosphate. Reaction R05338. No gene is listed for this step.
Step 2: D-arabino-Hex-3-ulose 6-phosphate <=> D-Fructose 6-phosphate. Reaction R05339. No gene is listed for this step.
Step 3: D-Fructose 6-phosphate => D-Fructose 1,6-bisphosphate. ATP + D-Fructose 6-phosphate <=> ADP + D-Fructose 1,6-bisphosphate (R00756, EC 2.7.1.11). Catalysed by 6-phosphofructokinase 1: GEV26_17280; ATP-dependent phosphofructokinase / diphosphate-dependent phosphofructokinase: GEV26_06805.
Step 4: D-Fructose 1,6-bisphosphate <=> D-Glyceraldehyde 3-phosphate. D-Fructose 1,6-bisphosphate <=> Glycerone phosphate + D-Glyceraldehyde 3-phosphate (R01068, EC 4.1.2.13). Catalysed by fructose-bisphosphate aldolase, class II: fbaA (GEV26_01855).

Further reactions
- D-Ribose 5-phosphate <=> 5-Phospho-alpha-D-ribose 1-diphosphate. ATP + D-Ribose 5-phosphate <=> AMP + 5-Phospho-alpha-D-ribose 1-diphosphate (R01049, EC 2.7.6.1). Catalysed by ribose-phosphate pyrophosphokinase: GEV26_13885, prs (GEV26_04695).
- D-Fructose 6-phosphate <=> D-Fructose 1,6-bisphosphate. Diphosphate + D-Fructose 6-phosphate <=> Orthophosphate + D-Fructose 1,6-bisphosphate (R00764, EC 2.7.1.90). Catalysed by ATP-dependent phosphofructokinase / diphosphate-dependent phosphofructokinase: GEV26_06805.
- D-Fructose 1,6-bisphosphate => D-Fructose 6-phosphate. D-Fructose 1,6-bisphosphate + H2O <=> D-Fructose 6-phosphate + Orthophosphate (R00762, EC 3.1.3.11). Catalysed by fructose-1,6-bisphosphatase II: glpX (GEV26_13240).
- alpha-D-Glucose 6-phosphate <=> beta-D-Fructose 6-phosphate (R02740, EC 5.3.1.9). Catalysed by glucose-6-phosphate isomerase: GEV26_07920.
- D-Gluconic acid => 6-Phospho-D-gluconate. ATP + D-Gluconic acid <=> ADP + 6-Phospho-D-gluconate (R01737, EC 2.7.1.12). Catalysed by gluconokinase: GEV26_11800.
- 2-Deoxy-D-ribose 5-phosphate <=> D-Glyceraldehyde 3-phosphate. 2-Deoxy-D-ribose 5-phosphate <=> D-Glyceraldehyde 3-phosphate + Acetaldehyde (R01066, EC 4.1.2.4). Catalysed by deoxyribose-phosphate aldolase: deoC (GEV26_03350).

Name of this pathway: Pentose phosphate pathway - Aeromicrobium yanjiei
KEGG pathway aef00030
Class: Metabolism > Carbohydrate metabolism

Modules complete in this genome
- Pentose phosphate pathway (Pentose phosphate cycle) (M00004)
- PRPP biosynthesis, ribose-5P => PRPP (M00005)
- Pentose phosphate pathway, oxidative phase, glucose-6P => ribulose-5P (M00006)
- Pentose phosphate pathway, non-oxidative phase, fructose-6P => ribose-5P (M00007)
